Tetrahydrofolate biosynthesis in Nanchangia anserum

Class: Cofactor biosynthesis. Proteins placed by automatic annotation (unreviewed entries).

Sub-pathway: 2-amino-4-hydroxy-6-hydroxymethyl-7,8-dihydropteridine diphosphate from 7,8-dihydroneopterin triphosphate
Step 4 of 4: 2-amino-4-hydroxy-6-hydroxymethyldihydropteridine diphosphokinase (EC 2.7.6.3); dihydroneopterin aldolase (EC 4.1.2.25). Genes: folK (H8R10_04360, A0A8I0GG85)
  6-hydroxymethyl-7,8-dihydropterin + ATP = (7,8-dihydropterin-6-yl)methyl diphosphate + AMP + H(+) [RHEA:11412]
  7,8-dihydroneopterin = 6-hydroxymethyl-7,8-dihydropterin + glycolaldehyde [RHEA:10540]

Not placed at a step:
Other members. Genes: H8R10_01550 (A0A8I0GCA4)
